L-arginine biosynthesis in Butyricimonas faecihominis

Class: Amino-acid biosynthesis. Proteins placed by automatic annotation (unreviewed entries).

Sub-pathway: N(2)-acetyl-L-ornithine from L-glutamate
Step 2 of 4: acetylglutamate kinase (EC 2.7.2.8). Genes: argB (GGR14_003140, A0A7W6HZ52)
  N-acetyl-L-glutamate + ATP = N-acetyl-L-glutamyl 5-phosphate + ADP [RHEA:14629]
Step 3 of 4: N-acetyl-gamma-glutamyl-phosphate reductase (EC 1.2.1.38). Genes: argC (GGR14_003142, A0A7W6MZM6)
  N-acetyl-L-glutamate 5-semialdehyde + phosphate + NADP(+) = N-acetyl-L-glutamyl 5-phosphate + NADPH + H(+) [RHEA:21588]

Sub-pathway: carbamoyl phosphate from bicarbonate
Step 1 of 1: carbamoyl-phosphate synthase (glutamine-hydrolyzing) (EC 6.3.5.5). Genes: carA (GGR14_002657, A0A7W6MZD4)
  hydrogencarbonate + L-glutamine + 2 ATP + H2O = carbamoyl phosphate + L-glutamate + 2 ADP + phosphate + 2 H(+) [RHEA:18633]
  L-glutamine + H2O = L-glutamate + NH4(+) [RHEA:15889]

Sub-pathway: L-arginine from L-ornithine and carbamoyl phosphate
Step 3 of 3: argininosuccinate lyase (EC 4.3.2.1). Genes: GGR14_003138 (A0A7W6HYG3)
  2-(N(omega)-L-arginino)succinate = fumarate + L-arginine [RHEA:24020]

Not placed at a step:
Other members. Genes: argR (GGR14_002659, A0A7W6HXK9), GGR14_003143 (A0A7W6HZM4)
